1-deoxy-D-xylulose 5-phosphate biosynthesis in Glaciecola punicea ACAM 611

Class: Metabolic intermediate biosynthesis. Proteins placed by automatic annotation (unreviewed entries).

Sub-pathway: 1-deoxy-D-xylulose 5-phosphate from D-glyceraldehyde 3-phosphate and pyruvate
Step 1 of 1: 1-deoxy-D-xylulose-5-phosphate synthase (EC 2.2.1.7). Genes: dxs (GPUN_0192, H5T7R9)
  D-glyceraldehyde 3-phosphate + pyruvate + H(+) = 1-deoxy-D-xylulose 5-phosphate + CO2 [RHEA:12605]
